# Lipid metabolism > glycerolipid biosynthesis > phosphatidylserine

Organism: Zoysia japonica ssp. nagirizaki
Source: MapMan bin assignment (PLAZA 5.0)

Lipid metabolism > glycerolipid biosynthesis > phosphatidylserine > base-exchange pathway (3):
Zjn_sc00043.1.g00480.1.sm.mk Zjn_sc00005.1.g07530.1.sm.mk Zjn_sc00012.1.g02190.1.sm.mkhc

Identifier: 5.2.6
Parent bin: Lipid metabolism > glycerolipid biosynthesis
Child terms with annotated genes: Lipid metabolism > glycerolipid biosynthesis > phosphatidylserine > base-exchange pathway (3)
